FAD biosynthesis in Thermoclostridium stercorarium subsp. stercorarium DSM 8532

Class: Cofactor biosynthesis. Proteins placed by automatic annotation (unreviewed entries).

Sub-pathway: FAD from FMN
Step 1 of 1: FAD synthase (EC 2.7.7.2); riboflavin kinase (EC 2.7.1.26). Genes: ribF (Cst_c10930, L7VN41)
  FMN + ATP + H(+) = FAD + diphosphate [RHEA:17237]
  riboflavin + ATP = FMN + ADP + H(+) [RHEA:14357]
